reverse cholesterol transport pathway
Heterocephalus glaber, Rat Genome Database Pathway Ontology annotations

Reverse cholesterol transport (RCT) is the pathway by which cholesterol from extrahepatic cells/tissue is transported to the liver for excretion. The pathway may prevent the development of atherosclerosis by reducing the accumulation of cholesterol in the walls of arteries.

Identifier: PW:0000498
Parent terms: is a cholesterol transport pathway; part of lipoprotein metabolic pathway
Child terms with annotated genes: altered reverse cholesterol transport pathway (1)
Evidence codes: ISO sequence orthology

Genes annotated directly (10):
- Abca1 (ATP binding cassette subfamily A member 1): ISO PMID:16227687; ISO PMID:16258026
- Apoa1 (apolipoprotein A1): ISO PMID:16227687; ISO PMID:16258026
- Cav1 (caveolin 1): ISO PMID:16227687; ISO PMID:16258026
- Cav2 (caveolin 2): ISO PMID:16258026
- Cetp (cholesteryl ester transfer protein): ISO PMID:16258026
- Cyp27a1 (cytochrome P450 family 27 subfamily A member 1): ISO PMID:16258026
- Lcat (lecithin-cholesterol acyltransferase): ISO PMID:16227687; ISO PMID:16258026
- Lipc (lipase C, hepatic type): ISO PMID:16227687; ISO PMID:16258026
- Pltp (phospholipid transfer protein): ISO PMID:16258026
- Scarb1 (scavenger receptor class B member 1): ISO PMID:14592533; ISO PMID:16258026
